Degradation of flavonoids - Rhodanobacter glycinis
KEGG pathway rgl00946
Organism: Rhodanobacter glycinis (Prokaryotes > Bacteria > other Gammaproteobacteria > Rhodanobacter)
The steps and any description are KEGG's general ones. This genome's genes are matched to them by orthology.
Only part of this genome's gene assignments is listed here.
Class: Metabolism > Biosynthesis of other secondary metabolites

Flavonoids are polyphenolic compounds with the C6-C3-C6 skeleton structure. Natural flavonoids, including their O-glycoside and C-glycoside forms, are synthesized as plant secondary metabolites and thus ubiquitously found in foods of plant origin. Because of the potential health benefits of dietary flavonoids, there has been much interest in characterizing the involvement of gut microbiome and identifying key metabolites and their interactions. For example, equol metabolized from soy products is known to have estrogenic activity.

Reactions
* Daidzin => Daidzein. Daidzin + H2O <=> Daidzein + beta-D-Glucose (R13051, EC 3.2.1.21). Catalysed by beta-glucosidase: CS053_17660; beta-glucosidase: CS053_01680.
* Genistin => Genistein. Genistin + H2O <=> Genistein + beta-D-Glucose (R13052, EC 3.2.1.21). Catalysed by beta-glucosidase: CS053_17660; beta-glucosidase: CS053_01680.
* Isoquercitrin => Quercetin. Isoquercitrin + H2O <=> Quercetin + beta-D-Glucose (R13065, EC 3.2.1.21). Catalysed by beta-glucosidase: CS053_17660; beta-glucosidase: CS053_01680.
* Naringenin 7-O-beta-D-glucoside => Naringenin. Naringenin 7-O-beta-D-glucoside + H2O <=> Naringenin + beta-D-Glucose (R13081, EC 3.2.1.21). Catalysed by beta-glucosidase: CS053_17660; beta-glucosidase: CS053_01680.
